beta-Alanine metabolism - Bacillus anthracis H9401
KEGG pathway bax00410
Organism: Bacillus anthracis H9401 (Prokaryotes > Bacteria > Bacilli > Bacillus)
Projected from a reference pathway through KEGG orthologs, so not all of it need apply to this organism.
Class: Metabolism > Metabolism of other amino acids

[Reactions]
* Propanoyl-CoA <=> Propenoyl-CoA. Electron-transferring flavoprotein + Propanoyl-CoA <=> Reduced electron-transferring flavoprotein + Propenoyl-CoA (R04432, EC 1.3.8.1). Catalysed by butyryl-CoA dehydrogenase: H9401_5327.
* 3-Oxopropanoate => Acetyl-CoA. 3-Oxopropanoate + CoA + NAD+ <=> Acetyl-CoA + CO2 + NADH + H+ (R00705, EC 1.2.1.18, 1.2.1.27). Catalysed by malonate-semialdehyde dehydrogenase (acetylating) / methylmalonate-semialdehyde dehydrogenase: H9401_2234, H9401_2388.
* 3-Oxopropanoate => Acetyl-CoA. 3-Oxopropanoate + CoA + NADP+ <=> Acetyl-CoA + CO2 + NADPH + H+ (R00706, EC 1.2.1.18). Catalysed by malonate-semialdehyde dehydrogenase (acetylating) / methylmalonate-semialdehyde dehydrogenase: H9401_2234, H9401_2388.
* beta-Alanine <=> 3-Oxopropanoate. beta-Alanine + 2-Oxoglutarate <=> 3-Oxopropanoate + L-Glutamate (R00908, EC 2.6.1.19). Catalysed by 4-aminobutyrate aminotransferase / (S)-3-amino-2-methylpropionate transaminase / 5-aminovalerate transaminase: H9401_0301.
* beta-Alanine => Pantothenate. ATP + (R)-Pantoate + beta-Alanine <=> AMP + Diphosphate + Pantothenate (R02473, EC 6.3.2.1). Catalysed by pantoate--beta-alanine ligase: H9401_1470.
* L-Aspartate => beta-Alanine. L-Aspartate <=> beta-Alanine + CO2 (R00489, EC 4.1.1.11). Catalysed by aspartate 1-decarboxylase: H9401_1471.
* 3-Aminopropanal => beta-Alanine. 3-Aminopropanal + NAD+ + H2O <=> beta-Alanine + NADH + H+ (R00904, EC 1.2.1.3). Catalysed by aldehyde dehydrogenase (NAD+): H9401_1211, H9401_2700, H9401_3432.
* 4-Aminobutyraldehyde => 4-Aminobutanoate. 4-Aminobutyraldehyde + NAD+ + H2O <=> 4-Aminobutanoate + NADH + H+ (R02549, EC 1.2.1.3). Catalysed by aldehyde dehydrogenase (NAD+): H9401_1211, H9401_2700, H9401_3432.

[Compounds on the reference map, across all species]
Acetyl-CoA; L-Aspartate; Malonyl-CoA; beta-Alanine; Propanoyl-CoA; Uracil; L-Histidine; 3-Oxopropanoate; Spermidine; 4-Aminobutanoate; Malonate; Carnosine; 5,6-Dihydrouracil; 4-Aminobutyraldehyde; Spermine; Propynoate; Pantothenate; Propenoyl-CoA; 1,3-Diaminopropane; 3-Hydroxypropanoate; N-Acetyl-beta-alanine; beta-Alanyl-N(pi)-methyl-L-histidine; beta-Alanyl-CoA; 3-Ureidopropionate; D-4'-Phosphopantothenate; Quinolinate; beta-Alanyl-L-arginine; beta-Alanyl-L-lysine; 3-Aminopropanal; 3-Hydroxypropionyl-CoA; beta-Nitropropanoate; 3-Aminopropiononitrile

[Related pathways]
* Fatty acid biosynthesis; Pyrimidine metabolism; Alanine, aspartate and glutamate metabolism; Arginine and proline metabolism; Cyanoamino acid metabolism; Propanoate metabolism; Pantothenate and CoA biosynthesis
